A KEGG organism pathway
Organism: Thalassospira marina (Prokaryotes > Bacteria > Alphaproteobacteria > Thalassospira)
Projected from a reference pathway through KEGG orthologs, so not all of it need apply to this organism.

## Interactions and regulation (reference wiring, genes placed by orthology)
* Key: -> activation, -| inhibition, => induced expression, =| repressed expression, --- binding, -+- dissociation, ..> indirect effect, -/- lost interaction, ... state change.
* beta-lactamase [oxa] -| beta-Lactam antibiotics
* beta-Lactam antibiotics -| CSC3H3_00090 [mrcA]/CSC3H3_00095 [mrcA]/CSC3H3_11475 [mrcA]; mrdA; CSC3H3_14505 [ftsI]; the complex of CSC3H3_01855 [acrB]/CSC3H3_04965 [acrB] + CSC3H3_01850 [acrA]/CSC3H3_04960 [acrA] + CSC3H3_09085 [tolC]/CSC3H3_21240 [tolC]/CSC3H3_22025 [oprM]
* beta-Lactam antibiotics -> CSC3H3_19215 [ampG]; oppD group (oppD, CSC3H3_13765 [oppA], CSC3H3_13770 [oppB], CSC3H3_13775 [oppC], CSC3H3_13785 [oppF]) (indirect effect)
* oppD group -> CSC3H3_09150 [nagZ]/CSC3H3_20980 [nagZ]/CSC3H3_22870 [nagZ] (indirect effect)
* CSC3H3_19215 [ampG] -> CSC3H3_09150 [nagZ]/CSC3H3_20980 [nagZ]/CSC3H3_22870 [nagZ] (indirect effect)

## Genes
* CSC3H3_19215: MFS transporter [K08218]
* CSC3H3_09150: beta-N-acetylhexosaminidase [K01207; EC 3.2.1.52]
* CSC3H3_20980: beta-N-acetylhexosaminidase [K01207; EC 3.2.1.52]
* CSC3H3_22870: glycoside hydrolase [K01207; EC 3.2.1.52]
* CSC3H3_13765: peptide transporter [K15580]
* CSC3H3_13770: oligopeptide ABC transporter permease OppB [K15581]
* CSC3H3_13775: peptide ABC transporter permease [K15582]
* oppD (CSC3H3_13780): ABC transporter ATP-binding protein [K15583]
* CSC3H3_13785: oligopeptide ABC transporter ATP-binding protein OppF [K10823]
* CSC3H3_01850: efflux transporter periplasmic adaptor subunit [K03585]
* CSC3H3_04960: efflux transporter periplasmic adaptor subunit [K03585]
* CSC3H3_01855: multidrug transporter AcrB [K18138]
* CSC3H3_04965: hydrophobe/amphiphile efflux-1 family RND transporter [K18138]
* CSC3H3_22025: RND transporter [K18139]
* CSC3H3_09085: type I secretion protein TolC [K12340]
* CSC3H3_21240: hypothetical protein [K12340]
* CSC3H3_00090: penicillin-binding protein [K05366; EC 2.4.99.28, 3.4.16.4]
* CSC3H3_00095: penicillin-binding protein [K05366; EC 2.4.99.28, 3.4.16.4]
* CSC3H3_11475: penicillin-binding protein [K05366; EC 2.4.99.28, 3.4.16.4]
* mrdA (CSC3H3_05270): penicillin-binding protein 2 [K05515; EC 3.4.16.4]
* CSC3H3_14505: penicillin-binding protein [K03587; EC 3.4.16.4]
* CSC3H3_04355: class
* beta-lactamase: beta-lactamase class D [K17838; EC 3.5.2.6]
* [EC:3.5.2.6]

The pathway described above: beta-Lactam resistance - Thalassospira marina
KEGG pathway thac01501
Class: Human Diseases > Drug resistance: antimicrobial
